Solute transport > porins > outer membrane porin (OEP24)
Marchantia polymorpha, MapMan bin assignment (MapMan store resource 538)

Identifier: 24.4.4
Parent bin: Solute transport > porins

Genes assigned to this bin (1):
- mapoly0013s0017
